A KEGG organism pathway
Organism: Aliivibrio salmonicida (Prokaryotes > Bacteria > other Gammaproteobacteria > Aliivibrio)
Projected from a reference pathway through KEGG orthologs, so not all of it need apply to this organism.

Reactions
- D-Glucose 1-phosphate => UDP-glucose. UTP + D-Glucose 1-phosphate <=> Diphosphate + UDP-glucose (R00289, EC 2.7.7.9). Catalysed by UTP--glucose-1-phosphate uridylyltransferase: galU (VSAL_I0448); UTP---glucose-1-phosphate uridylyltransferase: VSAL_II0327.
- D-Ribulose 5-phosphate <=> D-Xylulose 5-phosphate (R01529, EC 5.1.3.1). Catalysed by ribulose-phosphate 3-epimerase: rpe (VSAL_I2726).

The pathway described above: Pentose and glucuronate interconversions - Aliivibrio salmonicida
KEGG pathway vsa00040
Class: Metabolism > Carbohydrate metabolism
